serine racemization

Organism: Oryza sativa japonica
Source: OryzaCyc PMN 17 (computationally predicted pathway/genome database)

Reactions in order:
1. L-serine <=> D-serine (EC 5.1.1.10, 5.1.1.18; 5.1.1.18-RXN)
   enzyme: serine racemase, encoded by SerR (Os04g0555900); evidence: PMID 19249065. Note: A cDNA clone was isolated from germinated unpolished Oryza sativa grains which contain a higher amount of D-serine. This gene encoded a putative serine racemase gene called serr. This gene was recombinantly expressed in E.coli, the gene product was purified to homogeniety. This enzyme was bifunctional and catalyzed serine racemization and dehydratase activity [PMID 19249065].

Genes (1): SerR

Identifier: PWY-8140
Pathway class: Other Amino Acid Biosynthesis
References: PMID 20106978

Summary:
L-serine biosynthesis is a major metabolic pathway in many organisms. Its end product, L-serine, is not only used in protein synthesis, but also as a precursor for the biosynthesis of glycine, cysteine, tryptophan, and phospholipids. In addition, it directly or indirectly serves as a source of one-carbon units for the biosynthesis of various compounds. Many organisms from all domain of life are able to convert L-serine to D-serine by racemization. In bacteria racemization usually takes place for the sake of degradation. Some organisms can use D-serine as the sole carbon and nitrogen sources (see D-serine degradation). More recently it has been shown that the ability to utilize and/or detoxify D-serine plays a role in pathogenesis [PMID 12823810, 17088369, 17785472, 19674114]. In other cases racemization evolved as an antibiotic resistance mechanism. Resistance to vancomycin that originated in Enterococcus (collectively called VRE, vancomycin-resistant Enterococcus), but eventually spread to other organisms depends on D-ala-D-ala ligases with altered specificity that incorporate either (R)-lactate or D-serine instead of the second D-alanine. When incorporated into peptidoglycan, these modified peptides do not bind glycopeptide antibiotics [PMID 10209740, 10878136]. D-serine was thought to exist only in bacteria until it was found to serve as a signaling molecule in the vertebrate brain. D-Serine, which is synthesized in neurons by the bifunctional serine racemase/D-serine dehydratase, serves as a neuromodulator by coactivating NMDA receptors, making them able to open if they then also bind glutamate. D-serine is a potent agonist at the glycine site (NR1) of the N-methyl-D-aspartate (NMDA)-type glutamate receptor (NMDAR). For the receptor to open, glutamate and either glycine or D-serine must bind to it [PMID 20106978].
